# acenocoumarol pharmacodynamics pathway

Organism: Heterocephalus glaber
Source: Rat Genome Database Pathway Ontology annotations
Evidence codes: ISO sequence orthology

The pathway of acenocoumarol-target interaction and of the biochemical or physiological responses to drug. Acenocoumarol is used as anticoagulant that antagonizes the vitamin K dependent clotting pathway. Genetic variations can cause differences in the response of the organism to the drug.

Genes annotated directly: ISO from SMPDB (20):
- Ggcx (gamma-glutamyl carboxylase)
- F2 (coagulation factor II, thrombin)
- Fgb (fibrinogen beta chain)
- Klkb1 (kallikrein B1)
- F9 (coagulation factor IX)
- Plat (plasminogen activator, tissue type)
- F7 (coagulation factor VII)
- Fga (fibrinogen alpha chain)
- Col1a1 (collagen type I alpha 1 chain)
- Vkorc1 (vitamin K epoxide reductase complex subunit 1)
- F12 (coagulation factor XII)
- F3 (coagulation factor III, tissue factor)
- F11 (coagulation factor XI)
- Plg (plasminogen)
- F10 (coagulation factor X)
- F13a1 (coagulation factor XIII A chain)
- F13b (coagulation factor XIII B chain)
- F5 (coagulation factor V)
- Fgg (fibrinogen gamma chain)
- F8 (coagulation factor VIII)

Identifier: PW:0001600
Parent terms: is a acenocoumarol drug pathway
